One subsystem of EMBL GEMs Mycobacterium marinum E11, a genome-scale metabolic model of Mycobacterium marinum E11: 3 reactions and 4 genes.
The model file names no subsystems; reactions are grouped by the subsystem or pathway that their identifiers have in BiGG, VMH, KEGG or MetaCyc, so a group may be only a fragment of its pathway.

- FMN + H2O -> Phosphate + Riboflavin in the cytosol. ACP1 FMN (EC 3.1.3.2), encoded by MMARE11_RS05835.
- GTP + 3 H2O -> Formate + 2 H+ + Diphosphate + 2 5 Diamino 6 hydroxy 4 5 phosphoribosylamino pyrimidine in the cytosol. GTP cyclohydrolase II, encoded by MMARE11_RS13750 or MMARE11_RS10580.
- H+ + H2O + 2 5 Diamino 6 hydroxy 4 5 phosphoribosylamino pyrimidine -> 5-Amino-6-(5'-phosphoribosylamino)uracil + Ammonium in the cytosol. Diaminohydroxyphosphoribosylaminopyrimidine deaminase, encoded by ribD.

Subsystem: Riboflavin metabolism